One subsystem of PanModel (Yeast-Species-GEMs, pan), a genome-scale metabolic model of Saccharomyces cerevisiae S288C: 22 reactions and 18 genes.

reaction | equation | compartment | EC | gene rule | PMID
acetylglutamate kinase | ATP + N-acetyl-L-glutamate => ADP + N-acetyl-L-gamma-glutamyl phosphate | mitochondrion | 1.2.1.38, 2.7.2.8 | ARG56 | -
N-acetyl-g-glutamyl-phosphate reductase | H+ + N-acetyl-L-gamma-glutamyl phosphate + NADPH => 2-acetamido-5-oxopentanoate + NADP(+) + phosphate | mitochondrion | 1.2.1.38, 2.7.2.8 | ARG56 | -
acteylornithine transaminase | 2-acetamido-5-oxopentanoate + L-glutamate => 2-oxoglutarate + N(2)-acetyl-L-ornithine | mitochondrion | 2.6.1.11 | ARG8 | -
L-alanine transaminase | 2-oxoglutarate + L-alanine <=> L-glutamate + pyruvate | mitochondrion | 2.6.1.2 | ALT1 | -
aspartate transaminase | L-glutamate + oxaloacetate => 2-oxoglutarate + L-aspartate | mitochondrion | 2.6.1.1 | AAT1 | -
L-erythro-4-hydroxyglutamate:2-oxoglutarate aminotransferase | 2-oxoglutarate + erythro-4-hydroxy-L-glutamic acid => 4-hydroxy-2-oxoglutarate + L-glutamate | mitochondrion | 2.6.1.1 | AAT1 | -
N-acteylglutamate synthase | acetyl-CoA + L-glutamate <=> CoA + H+ + N-acetyl-L-glutamate | mitochondrion | 2.3.1.1, 2.3.1.35 | ARG2 or ARG7 | -
ornithine transacetylase | L-glutamate + N(2)-acetyl-L-ornithine => N-acetyl-L-glutamate + ornithine | mitochondrion | 2.3.1.1, 2.3.1.35 | ARG7 | -
allophanate hydrolase | 3 H+ + H2O + urea-1-carboxylic acid => 2 ammonium + 2 CO2 | cytoplasm | 3.5.1.54, 6.3.4.6 | DUR12 | -
arginase | H2O + L-arginine => ornithine + urea | cytoplasm | 3.5.3.1 | CAR1 | -
ornithine carbamoyltransferase | carbamoyl phosphate + ornithine => H+ + L-citrulline + phosphate | cytoplasm | 2.1.3.3 | ARG3 | -
argininosuccinate synthase | ATP + L-aspartate + L-citrulline <=> (N(omega)-L-arginino)succinic acid + AMP + diphosphate + H+ | cytoplasm | 6.3.4.5 | ARG1 | -
argininosuccinate lyase | (N(omega)-L-arginino)succinic acid <=> fumarate + L-arginine | cytoplasm | 4.3.2.1 | DED81 | -
urea carboxylase | ATP + bicarbonate + urea => ADP + H+ + phosphate + urea-1-carboxylic acid | cytoplasm | 3.5.1.54, 6.3.4.6 | DUR12 | -
aspartate transaminase | 2-oxoglutarate + L-aspartate <=> L-glutamate + oxaloacetate | cytoplasm | 2.6.1.1 | AAT2 or yHMPu5000034594_Starmera_quercuum@Seq_2191 or Xylona_heveae@Seq_4067 or AAT1 or yHMPu5000035261_Candida_ponderosae@Seq_4094 | -
glutamate dehydrogenase (NAD) | H2O + L-glutamate + NAD => 2-oxoglutarate + ammonium + H+ + NADH | cytoplasm | 1.4.1.2 | GDH2 | -
glutamate dehydrogenase (NADP) | 2-oxoglutarate + ammonium + H+ + NADPH => H2O + L-glutamate + NADP(+) | cytoplasm | 1.4.1.4 | GDH3 | -
glutamine synthetase | ammonium + ATP + L-glutamate => ADP + H+ + L-glutamine + phosphate | cytoplasm | 6.3.1.2 | GLN1 | -
L-erythro-4-hydroxyglutamate:2-oxoglutarate aminotransferase | 2-oxoglutarate + erythro-4-hydroxy-L-glutamic acid => 4-hydroxy-2-oxoglutarate + L-glutamate | cytoplasm | 2.6.1.1 | AAT2 | -
aspartate transaminase | 2-oxoglutarate + L-aspartate <=> L-glutamate + oxaloacetate | peroxisome | 2.6.1.1 | AAT2 | -
tyrosine transaminase | 3-(4-hydroxyphenyl)pyruvate + L-glutamate => 2-oxoglutarate + L-tyrosine | peroxisome | 2.6.1.1 | AAT2 | -
L-erythro-4-hydroxyglutamate:2-oxoglutarate aminotransferase | 2-oxoglutarate + erythro-4-hydroxy-L-glutamic acid => 4-hydroxy-2-oxoglutarate + L-glutamate | peroxisome | 2.6.1.1 | AAT2 | -

Genes: ARG56, ARG8, DUR12, CAR1, DED81, ARG1, AAT2, yHMPu5000034594_Starmera_quercuum@Seq_2191, Xylona_heveae@Seq_4067, AAT1, yHMPu5000035261_Candida_ponderosae@Seq_4094, GDH2, GDH3, GLN1, ALT1, ARG2, ARG7, ARG3

Subsystem: Arginine biosynthesis